Pentose phosphate pathway in Geomesophilobacter sediminis

Class: Carbohydrate degradation. Proteins placed by automatic annotation (unreviewed entries).

Sub-pathway: D-glyceraldehyde 3-phosphate and beta-D-fructose 6-phosphate from D-ribose 5-phosphate and D-xylulose 5-phosphate (non-oxidative stage)
Step 2 of 3: transaldolase (EC 2.2.1.2). Genes: tal (JFN93_03925, A0A8J7JBB6), fsa (JFN93_24520, A0A8J7M3C9)
  D-sedoheptulose 7-phosphate + D-glyceraldehyde 3-phosphate = D-erythrose 4-phosphate + beta-D-fructose 6-phosphate [RHEA:17053]

Sub-pathway: D-ribulose 5-phosphate from D-glucose 6-phosphate (oxidative stage)
Step 1 of 3: glucose-6-phosphate dehydrogenase (NADP(+)) (EC 1.1.1.49); glucose-6-phosphate dehydrogenase [NAD(P)(+)] (EC 1.1.1.363). Genes: zwf (JFN93_03935, A0A8J7LUK8)
  D-glucose 6-phosphate + NADP(+) = 6-phospho-D-glucono-1,5-lactone + NADPH + H(+) [RHEA:15841]
Step 2 of 3: 6-phosphogluconolactonase (EC 3.1.1.31). Genes: pgl (JFN93_03940, A0A8J7J5Q1)
  6-phospho-D-glucono-1,5-lactone + H2O = 6-phospho-D-gluconate + H(+) [RHEA:12556]

Not placed at a step:
Other members. Genes: gnd (JFN93_03040, A0A8J7IW85), gnd (JFN93_03930, A0A8J7JDR5)
